A KEGG organism pathway
Organism: Bacillus vallismortis (Prokaryotes > Bacteria > Bacilli > Bacillus)
The steps and any description are KEGG's general ones. This genome's genes are matched to them by orthology.

Reactions
  3-Oxo-OPC8-CoA => OPC6-CoA. OPC6-CoA + Acetyl-CoA <=> CoA + 3-Oxo-OPC8-CoA (R07891, EC 2.3.1.16). Catalysed by acetyl-CoA acyltransferase: B9C48_15290.
  3-Oxo-OPC6-CoA => OPC4-CoA. OPC4-CoA + Acetyl-CoA <=> CoA + 3-Oxo-OPC6-CoA (R07895, EC 2.3.1.16). Catalysed by acetyl-CoA acyltransferase: B9C48_15290.
  3-Oxo-OPC4-CoA => (+)-7-Isojasmonic acid CoA. (+)-7-Isojasmonic acid CoA + Acetyl-CoA <=> CoA + 3-Oxo-OPC4-CoA (R07899, EC 2.3.1.16). Catalysed by acetyl-CoA acyltransferase: B9C48_15290.

The pathway described above: alpha-Linolenic acid metabolism - Bacillus vallismortis
KEGG pathway bvm00592
Class: Metabolism > Lipid metabolism
